Propanoate metabolism in Brevundimonas sp. DS20
Subsystem of KBase model GCF_001310255.1, a genome-scale metabolic model of Brevundimonas sp. DS20. It holds 6 reactions and 4 genes.
The model file names no subsystems; reactions are grouped by the subsystem or pathway that their identifiers have in BiGG, VMH, KEGG or MetaCyc, so a group may be only a fragment of its pathway.

- NAD + CoA + 3-Oxo-2-methylpropanoate ⇌ NADH + CO2 + Propionyl-CoA in the cytosol. 2-Methyl-3-oxopropanoate:NAD+ oxidoreductase (CoA-propanoylating) (EC 1.2.1.27), encoded by JL11_RS05705.
- Phosphate + Propionyl-CoA ⇌ CoA + Propionyl phosphate in the cytosol. propanoyl-CoA:phosphate propanoyltransferase (EC 2.3.1.-, 2.3.1.222, 2.3.1.8), encoded by JL11_RS00325.
- ATP + Propionate ⇌ ADP + Propionyl phosphate in the cytosol. ATP:propanoate phosphotransferase (EC 2.7.2.1, 2.7.2.15), encoded by JL11_RS00330.
- ATP + CoA + Propionate ⇌ ADP + Phosphate + Propionyl-CoA in the cytosol. Propanoate:CoA ligase (ADP-forming) (EC 6.2.1.13), encoded by JL11_RS11420.
- PPi + Propionyladenylate → ATP + Propionate in the cytosol. ATP:propanoate adenylyltransferase (EC 6.2.1.1, 6.2.1.17), encoded by JL11_RS11420.
- CoA + Propionyladenylate → AMP + H+ + Propionyl-CoA in the cytosol. Propionyladenylate:CoA propionyltransferase (EC 6.2.1.1, 6.2.1.17), encoded by JL11_RS11420.

Genes: JL11_RS05705, JL11_RS00325, JL11_RS11420, JL11_RS00330